CTP biosynthesis via de novo pathway in Gracilibacillus boraciitolerans JCM 21714

Class: Pyrimidine metabolism. Proteins placed by automatic annotation (unreviewed entries).

Sub-pathway: UDP from UMP (UMPK route)
Step 1 of 1: UMP kinase (EC 2.7.4.22). Genes: pyrH (JCM21714_547, W4VFQ4)
  UMP + ATP = UDP + ADP [RHEA:24400]

Sub-pathway: CTP from UDP
Step 2 of 2: CTP synthase (glutamine hydrolyzing) (EC 6.3.4.2). Genes: JCM21714_1541 (W4VGL4)
  UTP + L-glutamine + ATP + H2O = CTP + L-glutamate + ADP + phosphate + 2 H(+) [RHEA:26426]
